Organism: Mycobacterium uberis. Proteins placed by automatic annotation (unreviewed entries).

Sub-pathway: (R)-pantoate from 3-methyl-2-oxobutanoate
Step 1 of 2: 3-methyl-2-oxobutanoate hydroxymethyltransferase (EC 2.1.2.11). Genes: panB (MUBE_08535, A0A3E1HGJ2)
  (6R)-5,10-methylene-5,6,7,8-tetrahydrofolate + 3-methyl-2-oxobutanoate + H2O = 2-dehydropantoate + (6S)-5,6,7,8-tetrahydrofolate [RHEA:11824]

Sub-pathway: beta-alanine from L-aspartate
Step 1 of 1: aspartate 1-decarboxylase (EC 4.1.1.11). Genes: panD (MUBE_01955, A0A3E1HM39)
  L-aspartate + H(+) = beta-alanine + CO2 [RHEA:19497]

Sub-pathway: (R)-pantothenate from (R)-pantoate and beta-alanine
Step 1 of 1: pantoate--beta-alanine ligase (AMP-forming) (EC 6.3.2.1). Genes: panC (MUBE_01960, A0A3E1HLG2)
  (R)-pantoate + beta-alanine + ATP = (R)-pantothenate + AMP + diphosphate + H(+) [RHEA:10912]

Pathway: (R)-pantothenate biosynthesis (cofactor biosynthesis) in Mycobacterium uberis.
